AMP biosynthesis via salvage pathway in Massilia horti

Class: Purine metabolism. Proteins placed by automatic annotation (unreviewed entries).

Sub-pathway: AMP from ADP
Step 1 of 1: adenylate kinase (EC 2.7.4.3). Genes: adk (E4O92_24450, A0A4Y9SPS4)
  AMP + ATP = 2 ADP [RHEA:12973]
